EMBL GEMs Komagataeibacter hansenii ATCC 23769: Histidine metabolism
Organism: Komagataeibacter hansenii ATCC 23769
11 reactions and 14 genes.
The model file names no subsystems; reactions are grouped by the subsystem or pathway that their identifiers have in BiGG, VMH, KEGG or MetaCyc, so a group may be only a fragment of its pathway.

1. Allantoate amidinohydrolase  reversible, EC 3.5.3.4
   Allantoate + H2O <-> (-)-Ureidoglycolate + Urea  (cytosol)
   Genes: WP_003619671.1

2. Phosphoribosylpyrophosphate synthetase, EC 2.7.6.1
   ATP + Alpha-D-Ribose 5-phosphate <-> AMP + H+ + 5-Phospho-alpha-D-ribose 1-diphosphate  (cytosol)
   Genes: IFJ82_RS14730

3. ATP phosphoribosyltransferase, EC 2.4.2.17
   ATP + 5-Phospho-alpha-D-ribose 1-diphosphate -> Diphosphate + 1-(5-Phosphoribosyl)-ATP  (cytosol)
   Genes: hisG

4. Phosphoribosyl-ATP pyrophosphatase, EC 3.6.1.31
   H2O + 1-(5-Phosphoribosyl)-ATP -> H+ + Diphosphate + 1-(5-Phosphoribosyl)-AMP  (cytosol)
   Genes: WP_003620451.1 or WP_003622337.1

5. Phosphoribosyl-AMP cyclohydrolase, EC 3.5.4.19
   H2O + 1-(5-Phosphoribosyl)-AMP -> 1-(5-Phosphoribosyl)-5-[(5-phosphoribosylamino)methylideneamino]imidazole-4-carboxamide  (cytosol)
   Genes: WP_003617536.1 or WP_003620451.1

6. 1-(5-phosphoribosyl)-5-[(5-phosphoribosylamino)methylideneamino)imidazole-4-carboxamide isomerase, EC 5.3.1.16
   1-(5-Phosphoribosyl)-5-[(5-phosphoribosylamino)methylideneamino]imidazole-4-carboxamide <-> 5-[(5-phospho-1-deoxyribulos-1-ylamino)methylideneamino]-1-(5-phosphoribosyl)imidazole-4-carboxamide  (cytosol)

7. Imidazole-glycerol-3-phosphate synthase, EC 4.1.3.-
   L-Glutamine + 5-[(5-phospho-1-deoxyribulos-1-ylamino)methylideneamino]-1-(5-phosphoribosyl)imidazole-4-carboxamide -> 5-Amino-1-(5-Phospho-D-ribosyl)imidazole-4-carboxamide + D-erythro-1-(Imidazol-4-yl)glycerol 3-phosphate + L-Glutamate + H+  (cytosol)
   Genes: hisF or WP_040511137.1 or (hisF and WP_040511137.1)

8. Imidazoleglycerol-phosphate dehydratase, EC 4.2.1.19
   D-erythro-1-(Imidazol-4-yl)glycerol 3-phosphate -> H2O + 3-(Imidazol-4-yl)-2-oxopropyl phosphate  (cytosol)
   Genes: hisB

9. Histidinol-phosphate transaminase, EC 2.6.1.9
   L-Glutamate + 3-(Imidazol-4-yl)-2-oxopropyl phosphate -> 2-Oxoglutarate + L-Histidinol phosphate  (cytosol)
   Genes: IFJ82_RS01540 or hisC or IFJ82_RS08035

10. Histidinol-phosphatase, EC 3.1.3.15
   H2O + L-Histidinol phosphate -> L-Histidinol + Phosphate  (cytosol)
   Genes: WP_003620031.1

11. Histidinol dehydrogenase, EC 1.1.1.23
   H2O + L-Histidinol + 2 NAD+ -> 3 H+ + L-Histidine + 2 NADH  (cytosol)
   Genes: hisD

Genes: WP_003619671.1, hisG, hisD, WP_003620031.1, IFJ82_RS01540, hisC, IFJ82_RS08035, hisF, WP_040511137.1, hisB, WP_003617536.1, WP_003620451.1, WP_003622337.1, IFJ82_RS14730